Xylene degradation - Mycolicibacterium brumae
KEGG pathway mbrm00622
Organism: Mycolicibacterium brumae (Prokaryotes > Bacteria > Actinomycetota > Mycolicibacterium)
Genes are placed on KEGG's reference pathway by orthology. The organism may not use every step.
Only part of this genome's gene assignments is listed here.
Class: Metabolism > Xenobiotics biodegradation and metabolism

Reactions
- 4-Methylbenzyl alcohol => p-Tolualdehyde. 4-Methylbenzyl alcohol + NAD+ <=> p-Tolualdehyde + NADH + H+ (R05282, EC 1.1.1.90). Catalysed by aryl-alcohol dehydrogenase: L2Z93_002086.
- 2-Methylbenzyl alcohol => 2-Methylbenzaldehyde. 2-Methylbenzyl alcohol + NAD+ <=> 2-Methylbenzaldehyde + NADH + H+ (R05348, EC 1.1.1.90). Catalysed by aryl-alcohol dehydrogenase: L2Z93_002086.
- 3-Methylbenzyl alcohol => 3-Methylbenzaldehyde. 3-Methylbenzyl alcohol + NAD+ <=> 3-Methylbenzaldehyde + NADH + H+ (R05347, EC 1.1.1.90). Catalysed by aryl-alcohol dehydrogenase: L2Z93_002086.
- 4-Hydroxy-2-oxopentanoate => Pyruvate + Acetaldehyde. Acetaldehyde + Pyruvate <=> 4-Hydroxy-2-oxopentanoate (R00750, EC 4.1.3.39). Catalysed by 4-hydroxy 2-oxovalerate aldolase: dmpG (L2Z93_001781).
- Acetaldehyde <=> Acetyl-CoA. Acetaldehyde + CoA + NAD+ <=> Acetyl-CoA + NADH + H+ (R00228, EC 1.2.1.10). Catalysed by acetaldehyde dehydrogenase: L2Z93_001780.
